Clusters of the STRING functional association network
Organism: Phoenicibacter congonensis
Each line gives the genes, then the name.

GCA_900169485_01043; GCA_900169485_01047; GCA_900169485_01048; GCA_900169485_01049; GCA_900169485_01054 -> Mixed, incl. Disulfide oxidoreductase activity, and Transition metal ion transmembrane transporter activity
GCA_900169485_00525; GCA_900169485_00526; GCA_900169485_00527; GCA_900169485_00533; GCA_900169485_00536; GCA_900169485_00537; GCA_900169485_00878 -> Mixed, incl. Biotin biosynthesis, and Methyltransferase domain
GCA_900169485_00250; GCA_900169485_00251; GCA_900169485_00252; GCA_900169485_00253; GCA_900169485_00254; GCA_900169485_00255; GCA_900169485_00404; GCA_900169485_00405; GCA_900169485_00406; GCA_900169485_00407; GCA_900169485_00702; GCA_900169485_00703; GCA_900169485_00704; GCA_900169485_00705; GCA_900169485_00706; GCA_900169485_00708; GCA_900169485_00806; GCA_900169485_00807; GCA_900169485_00808; GCA_900169485_00809; GCA_900169485_01220; GCA_900169485_01240; GCA_900169485_01241 -> Mixed, incl. Phenylalanine metabolism, and Sodium:dicarboxylate symporter family
GCA_900169485_00404; GCA_900169485_00405; GCA_900169485_00406; GCA_900169485_00407; GCA_900169485_00702; GCA_900169485_00703; GCA_900169485_00704; GCA_900169485_00705; GCA_900169485_00706; GCA_900169485_00708; GCA_900169485_01220; GCA_900169485_01240; GCA_900169485_01241 -> Mixed, incl. Phenylalanine metabolism, and Sodium:dicarboxylate symporter family
GCA_900169485_00702; GCA_900169485_00703; GCA_900169485_00704; GCA_900169485_00705; GCA_900169485_00706; GCA_900169485_00708 -> Mixed, incl. Amidohydrolase family, and Sodium:dicarboxylate symporter family
GCA_900169485_00404; GCA_900169485_00405; GCA_900169485_00406; GCA_900169485_00407; GCA_900169485_01240; GCA_900169485_01241 -> Phenylalanine metabolism, and Peptidase dimerisation domain
GCA_900169485_00250; GCA_900169485_00251; GCA_900169485_00252; GCA_900169485_00253; GCA_900169485_00254; GCA_900169485_00255 -> Mixed, incl. Alkaloid catabolic process, and Phosphotransferase enzyme family
GCA_900169485_00141; GCA_900169485_00186; GCA_900169485_00187; GCA_900169485_00198; GCA_900169485_00199; GCA_900169485_00323; GCA_900169485_00324; GCA_900169485_00367; GCA_900169485_00387; GCA_900169485_00388; GCA_900169485_00440; GCA_900169485_00441; GCA_900169485_00538; GCA_900169485_00598; GCA_900169485_00599; GCA_900169485_00794; GCA_900169485_00795; GCA_900169485_00796; GCA_900169485_00797; GCA_900169485_01206; GCA_900169485_01207; GCA_900169485_01208 -> Mixed, incl. Active ion transmembrane transporter activity, and Permease family
GCA_900169485_00198; GCA_900169485_00199; GCA_900169485_00323; GCA_900169485_00324; GCA_900169485_00387; GCA_900169485_00388; GCA_900169485_00794; GCA_900169485_00795; GCA_900169485_00796; GCA_900169485_00797; GCA_900169485_01207; GCA_900169485_01208 -> Mixed, incl. E1-E2 ATPase, and Permease family
GCA_900169485_00387; GCA_900169485_00388; GCA_900169485_00794; GCA_900169485_00795; GCA_900169485_00796; GCA_900169485_00797 -> Mixed, incl. Permease family, and Adaptive Immune System
GCA_900169485_00198; GCA_900169485_00199; GCA_900169485_00323; GCA_900169485_00324; GCA_900169485_01207; GCA_900169485_01208 -> Mixed, incl. E1-E2 ATPase, and Polysaccharide metabolic process
GCA_900169485_00236; GCA_900169485_00322; GCA_900169485_00453; GCA_900169485_01083; GCA_900169485_01227 -> Protein-transporting ATPase activity, and Protein secretion
GCA_900169485_00141; GCA_900169485_00186; GCA_900169485_00187; GCA_900169485_00367; GCA_900169485_00440; GCA_900169485_00441; GCA_900169485_00538; GCA_900169485_00598; GCA_900169485_00599; GCA_900169485_01206 -> Mixed, incl. Amino acid:cation symporter activity, and Lactate oxidation
GCA_900169485_00186; GCA_900169485_00187; GCA_900169485_00538; GCA_900169485_00598; GCA_900169485_00599 -> Mixed, incl. Lactate oxidation, and Response to starvation
GCA_900169485_00819; GCA_900169485_00820; GCA_900169485_00821; GCA_900169485_00868; GCA_900169485_00869 -> Mixed, incl. Regulation of RNA biosynthetic process, and Kinase
GCA_900169485_00058; GCA_900169485_00686; GCA_900169485_00688; GCA_900169485_00689; GCA_900169485_01146 -> Mixed, incl. Aminopeptidase, and DNA alkylation
GCA_900169485_00299; GCA_900169485_00306; GCA_900169485_00307; GCA_900169485_00308; GCA_900169485_00523; GCA_900169485_00524; GCA_900169485_00870; GCA_900169485_01203; GCA_900169485_01221; GCA_900169485_01222; GCA_900169485_01236; GCA_900169485_01259 -> Mixed, incl. Transposase activity
GCA_900169485_00299; GCA_900169485_00306; GCA_900169485_00307; GCA_900169485_00308; GCA_900169485_01236 -> Mixed, incl. Transposase IS200 like
GCA_900169485_00681; GCA_900169485_00682; GCA_900169485_00683; GCA_900169485_00684; GCA_900169485_00685 -> Mixed, incl. Coiled coil
GCA_900169485_00838; GCA_900169485_00839; GCA_900169485_00840; GCA_900169485_00841; GCA_900169485_00842 -> Uncharacterized
GCA_900169485_00823; GCA_900169485_00824; GCA_900169485_00825; GCA_900169485_00826; GCA_900169485_00827; GCA_900169485_00828 -> Uncharacterized
GCA_900169485_00488; GCA_900169485_00489; GCA_900169485_00490; GCA_900169485_00491; GCA_900169485_00492; GCA_900169485_00493 -> Mixed, incl. Ribosomal small subunit biogenesis, and DHH family
GCA_900169485_00066; GCA_900169485_00221; GCA_900169485_00398; GCA_900169485_00743; GCA_900169485_00835; GCA_900169485_00933; GCA_900169485_00979 -> Mixed, incl. NADHX epimerase activity, and ATP-dependent activity, acting on RNA
GCA_900169485_01064; GCA_900169485_01065; GCA_900169485_01066; GCA_900169485_01067; GCA_900169485_01068 -> glycyl-tRNA aminoacylation, and tRNA methyltransferase activity
GCA_900169485_00365; GCA_900169485_00463; GCA_900169485_00754; GCA_900169485_00755; GCA_900169485_00756; GCA_900169485_00757; GCA_900169485_00758; GCA_900169485_00759; GCA_900169485_00760; GCA_900169485_00761; GCA_900169485_00762; GCA_900169485_00763; GCA_900169485_00764; GCA_900169485_00765; GCA_900169485_00766 -> ATP synthesis, and RNA 5-end processing
GCA_900169485_00754; GCA_900169485_00755; GCA_900169485_00756; GCA_900169485_00757; GCA_900169485_00758; GCA_900169485_00759; GCA_900169485_00760; GCA_900169485_00761 -> ATP synthesis
GCA_900169485_00762; GCA_900169485_00763; GCA_900169485_00764; GCA_900169485_00765; GCA_900169485_00766 -> Mixed, incl. RNA 5-end processing, and Response to iron ion
GCA_900169485_00035; GCA_900169485_00200; GCA_900169485_00205; GCA_900169485_00206; GCA_900169485_00207; GCA_900169485_00220; GCA_900169485_00241; GCA_900169485_00249; GCA_900169485_00286; GCA_900169485_00318; GCA_900169485_00436; GCA_900169485_00501; GCA_900169485_00502; GCA_900169485_00504; GCA_900169485_00662; GCA_900169485_00694; GCA_900169485_00742; GCA_900169485_00749; GCA_900169485_00771; GCA_900169485_00772; GCA_900169485_00935; GCA_900169485_01040; GCA_900169485_01046; GCA_900169485_01143; GCA_900169485_01177; GCA_900169485_01178; GCA_900169485_01186; GCA_900169485_01215 -> Aminoacyl-tRNA biosynthesis, and tRNA processing
GCA_900169485_00035; GCA_900169485_00200; GCA_900169485_00205; GCA_900169485_00206; GCA_900169485_00207; GCA_900169485_00220; GCA_900169485_00286; GCA_900169485_00318; GCA_900169485_00504; GCA_900169485_00662; GCA_900169485_00742; GCA_900169485_00771; GCA_900169485_00772; GCA_900169485_00935; GCA_900169485_01040; GCA_900169485_01143; GCA_900169485_01186; GCA_900169485_01215 -> Aminoacyl-tRNA biosynthesis
GCA_900169485_00035; GCA_900169485_00220; GCA_900169485_00286; GCA_900169485_00318; GCA_900169485_00504; GCA_900169485_00742; GCA_900169485_00935; GCA_900169485_01040; GCA_900169485_01143; GCA_900169485_01186 -> tRNA aminoacylation
GCA_900169485_00035; GCA_900169485_00742; GCA_900169485_00935; GCA_900169485_01143; GCA_900169485_01186 -> aminoacyl-tRNA editing activity, and Lysyltransferase activity
GCA_900169485_00249; GCA_900169485_00436; GCA_900169485_00694; GCA_900169485_00749; GCA_900169485_01046 -> tRNA processing
GCA_900169485_00333; GCA_900169485_00334; GCA_900169485_00352; GCA_900169485_00353; GCA_900169485_00544; GCA_900169485_00733; GCA_900169485_00734; GCA_900169485_00735; GCA_900169485_00736; GCA_900169485_00885; GCA_900169485_00989; GCA_900169485_00990; GCA_900169485_01004; GCA_900169485_01180; GCA_900169485_01216; GCA_900169485_01217; GCA_900169485_01263 -> Protein folding, and Redox-active center
GCA_900169485_00333; GCA_900169485_00334; GCA_900169485_00544; GCA_900169485_00733; GCA_900169485_00734; GCA_900169485_00735; GCA_900169485_00736; GCA_900169485_00989; GCA_900169485_00990; GCA_900169485_01004; GCA_900169485_01216; GCA_900169485_01217 -> Protein folding, and ATP-dependent peptidase activity
GCA_900169485_00333; GCA_900169485_00334; GCA_900169485_00733; GCA_900169485_00734; GCA_900169485_00989; GCA_900169485_00990 -> Stress response, and Protein folding chaperone
GCA_900169485_00352; GCA_900169485_00353; GCA_900169485_00885; GCA_900169485_01180; GCA_900169485_01263 -> Redox-active center, and AhpC/TSA family
GCA_900169485_00047; GCA_900169485_00100; GCA_900169485_00110; GCA_900169485_00171; GCA_900169485_00210; GCA_900169485_00229; GCA_900169485_00230; GCA_900169485_00231; GCA_900169485_00233; GCA_900169485_00301; GCA_900169485_00304; GCA_900169485_00364; GCA_900169485_00394; GCA_900169485_00435; GCA_900169485_00496; GCA_900169485_00499; GCA_900169485_00506; GCA_900169485_00618; GCA_900169485_00619; GCA_900169485_00620; GCA_900169485_00621; GCA_900169485_00726; GCA_900169485_00770; GCA_900169485_00818; GCA_900169485_00903; GCA_900169485_00942; GCA_900169485_00943; GCA_900169485_00944; GCA_900169485_00945; GCA_900169485_00983; GCA_900169485_00998; GCA_900169485_01018; GCA_900169485_01024; GCA_900169485_01089; GCA_900169485_01103; GCA_900169485_01104; GCA_900169485_01144; GCA_900169485_01239 -> DNA metabolic process, and RNA-DNA hybrid ribonuclease activity
GCA_900169485_00047; GCA_900169485_00100; GCA_900169485_00171; GCA_900169485_00210; GCA_900169485_00229; GCA_900169485_00230; GCA_900169485_00231; GCA_900169485_00233; GCA_900169485_00301; GCA_900169485_00304; GCA_900169485_00364; GCA_900169485_00435; GCA_900169485_00496; GCA_900169485_00499; GCA_900169485_00506; GCA_900169485_00618; GCA_900169485_00619; GCA_900169485_00620; GCA_900169485_00621; GCA_900169485_00726; GCA_900169485_00770; GCA_900169485_00818; GCA_900169485_00903; GCA_900169485_00983; GCA_900169485_00998; GCA_900169485_01018; GCA_900169485_01024; GCA_900169485_01089; GCA_900169485_01144; GCA_900169485_01239 -> DNA replication, and DNA damage
GCA_900169485_00047; GCA_900169485_00100; GCA_900169485_00210; GCA_900169485_00231; GCA_900169485_00233; GCA_900169485_00301; GCA_900169485_00304; GCA_900169485_00364; GCA_900169485_00435; GCA_900169485_00496; GCA_900169485_00499; GCA_900169485_00506; GCA_900169485_00619; GCA_900169485_00726; GCA_900169485_00770; GCA_900169485_00818; GCA_900169485_00903; GCA_900169485_00998; GCA_900169485_01018; GCA_900169485_01024; GCA_900169485_01089; GCA_900169485_01144; GCA_900169485_01239 -> DNA replication, and Nucleotide excision repair
GCA_900169485_00047; GCA_900169485_00100; GCA_900169485_00210; GCA_900169485_00231; GCA_900169485_00233; GCA_900169485_00301; GCA_900169485_00304; GCA_900169485_00364; GCA_900169485_00435; GCA_900169485_00499; GCA_900169485_00506; GCA_900169485_00619; GCA_900169485_00726; GCA_900169485_00818; GCA_900169485_00903; GCA_900169485_01089; GCA_900169485_01239 -> DNA replication, and Mismatch repair
